Organism: Trochodendron aralioides
Source: MapMan bin assignment (PLAZA 5.0)

Genes assigned to this bin (5):
TAR633G1054, TAR381G0191, TAR365G0959, TAR626G1426, TAR628G1090

MapMan bin: Coenzyme metabolism > iron-sulfur cluster assembly machinery > plastidial SUF system > transfer phase > scaffold protein (NFU1/2/3)
Identifier: 7.11.1.2.2
Parent bin: Coenzyme metabolism > iron-sulfur cluster assembly machinery > plastidial SUF system > transfer phase
